One subsystem of AGORA2 Staphylococcus succinus subsp succinus DSM 14617, a genome-scale metabolic model of Staphylococcus succinus subsp succinus DSM 14617, version 2.01: 15 reactions and 19 genes.

- ATP + 5-Phospho-alpha-D-ribose 1-diphosphate => Diphosphate + 1-(5-Phosphoribosyl)-ATP in the cytosol. ATP phosphoribosyltransferase (EC 2.4.2.17), encoded by AA913_RS01335 or (AA913_RS01330 and unknown gene). MetaNetX MNXR68424.
- H2O + 1-(5-Phosphoribosyl)-ATP => H+ + Diphosphate + 1-(5-Phosphoribosyl)-AMP in the cytosol. phosphoribosyl-ATP pyrophosphatase (EC 3.6.1.31), encoded by AA913_RS01370 and AA913_RS01370. MetaNetX MNXR4426.
- H2O + 1-(5-Phosphoribosyl)-AMP => 1-(5-Phosphoribosyl)-5-[(5-phosphoribosylamino)methylideneamino]imidazole-4-carboxamide in the cytosol. phosphoribosyl-AMP cyclohydrolase (EC 3.5.4.19), encoded by AA913_RS01370 and AA913_RS01370. MetaNetX MNXR4424.
- 1-(5-Phosphoribosyl)-5-[(5-phosphoribosylamino)methylideneamino]imidazole-4-carboxamide <=> 5-[(5-phospho-1-deoxyribulos-1-ylamino)methylideneamino]-1-(5-phosphoribosyl)imidazole-4-carboxamide in the cytosol. 1-(5-phosphoribosyl)-5-[(5-phosphoribosylamino)methylideneamino)imidazole-4-carboxamide isomerase (EC 5.3.1.16), encoded by AA913_RS01360. MetaNetX MNXR4439.
- L-glutamine + 5-[(5-phospho-1-deoxyribulos-1-ylamino)methylideneamino]-1-(5-phosphoribosyl)imidazole-4-carboxamide => 5-Amino-1-(5-Phospho-D-ribosyl)imidazole-4-carboxamide + D-erythro-1-(Imidazol-4-yl)glycerol 3-phosphate + L-glutamate + H+ in the cytosol. Imidazole-glycerol-3-phosphate synthase (EC 2.4.2.-), encoded by AA913_RS01355 and AA913_RS01365. MetaNetX MNXR31741.
- D-erythro-1-(Imidazol-4-yl)glycerol 3-phosphate => H2O + 3-(Imidazol-4-yl)-2-oxopropyl phosphate in the cytosol. imidazoleglycerol-phosphate dehydratase (EC 4.2.1.19), encoded by AA913_RS01350. MetaNetX MNXR3090.
- 2-Oxoglutarate + L-Histidinol phosphate <=> L-glutamate + 3-(Imidazol-4-yl)-2-oxopropyl phosphate in the cytosol. Histidinol-phosphate aminotransferase (EC 2.6.1.9), encoded by AA913_RS01345 and AA913_RS08095. MetaNetX MNXR31722.
- L-Histidinol + NAD+ <=> H+ + L-Histidinal + NADH in the cytosol. L-histidinol:NAD+ oxidoreductase, encoded by AA913_RS01340. MetaNetX MNXR58251.
- H2O + L-Histidinal + NAD+ => 2 H+ + L-histidine + NADH in the cytosol. L-histidinal:NAD+ oxidoreductase, encoded by AA913_RS01340. MetaNetX MNXR59227.
- L-histidine => Ammonium + Urocanate in the cytosol. Histidase (EC 4.3.1.3), encoded by AA913_RS10785. MetaNetX MNXR83116.
- H2O + Urocanate => 4-Imidazolone-5-propanoate in the cytosol. Urocanase (EC 4.2.1.49), encoded by AA913_RS00710. KEGG R02914; MetaNetX MNXR105150.
- 4-Imidazolone-5-propanoate + H2O => N-Formimidoyl-L-glutamate + H+ in the cytosol. Imidazolonepropionase (EC 3.5.2.7), encoded by AA913_RS00705. Rhea 23663; KEGG R02288; MetaNetX MNXR100896.
- N-Formimidoyl-L-glutamate + H2O + H+ => Formamide + L-glutamate in the cytosol. formimidoylglutamase (EC 3.5.3.8), encoded by AA913_RS00720. MetaNetX MNXR33152.
- H2O + imidazole-4-acetaldehyde + NAD+ => 2 H+ + imidazol-4-ylacetate + NADH in the cytosol. Imidazole Acetaldeyde Dehydrogenase (EC 1.2.1.3), encoded by AA913_RS12640 or AA913_RS12700 or AA913_RS10240 or AA913_RS11500. Rhea 31062; KEGG R04065; MetaNetX MNXR95745.
- H2O + Indole-3-acetamide => indole-3-acetate + Ammonium in the cytosol. iad[c] amidohydrolase (EC 3.5.1.4), encoded by AA913_RS13240. MetaNetX MNXR81679.

Genes: AA913_RS01335, AA913_RS01330, AA913_RS00720, AA913_RS10785, AA913_RS01340, AA913_RS01345, AA913_RS08095, AA913_RS01355, AA913_RS01365, AA913_RS01350, AA913_RS12640, AA913_RS12700, AA913_RS10240, AA913_RS11500, AA913_RS13240, AA913_RS00705, AA913_RS01370, AA913_RS01360, AA913_RS00710

Subsystem: Histidine metabolism